A KEGG organism pathway
Organism: Bacillus paralicheniformis (Prokaryotes > Bacteria > Bacilli > Bacillus)
The steps and any description are KEGG's general ones. This genome's genes are matched to them by orthology.

[Reaction sequence 1 (genes listed for only part of it)]
1. Palmitoyl-CoA => trans-Hexadec-2-enoyl-CoA. Reaction R01279. No gene is listed for this step.
2. trans-Hexadec-2-enoyl-CoA <=> (S)-3-Hydroxyhexadecanoyl-CoA. (S)-3-Hydroxyhexadecanoyl-CoA <=> trans-Hexadec-2-enoyl-CoA + H2O (R04738, EC 4.2.1.17). Catalysed by enoyl-CoA hydratase: BaLi_c21690, fadB (BaLi_c30830).
3. (S)-3-Hydroxyhexadecanoyl-CoA <=> 3-Oxopalmitoyl-CoA. (S)-3-Hydroxyhexadecanoyl-CoA + NAD+ <=> 3-Oxopalmitoyl-CoA + NADH + H+ (R04737, EC 1.1.1.35). Catalysed by 3-hydroxyacyl-CoA dehydrogenase: fadN (BaLi_c35300).
4. 3-Oxopalmitoyl-CoA <=> Tetradecanoyl-CoA + Acetyl-CoA. Tetradecanoyl-CoA + Acetyl-CoA <=> CoA + 3-Oxopalmitoyl-CoA (R03991, EC 2.3.1.16). Catalysed by acetyl-CoA acyltransferase: fadA (BaLi_c35290).
5. Tetradecanoyl-CoA => trans-Tetradec-2-enoyl-CoA. Reaction R03990. No gene is listed for this step.
6. trans-Tetradec-2-enoyl-CoA <=> (S)-3-Hydroxytetradecanoyl-CoA. (S)-3-Hydroxytetradecanoyl-CoA <=> trans-Tetradec-2-enoyl-CoA + H2O (R04740, EC 4.2.1.17). Catalysed by enoyl-CoA hydratase: BaLi_c21690, fadB.
7. (S)-3-Hydroxytetradecanoyl-CoA <=> 3-Oxotetradecanoyl-CoA. (S)-3-Hydroxytetradecanoyl-CoA + NAD+ <=> 3-Oxotetradecanoyl-CoA + NADH (R04739, EC 1.1.1.35). Catalysed by 3-hydroxyacyl-CoA dehydrogenase: fadN.
8. 3-Oxotetradecanoyl-CoA <=> Lauroyl-CoA + Acetyl-CoA. Lauroyl-CoA + Acetyl-CoA <=> CoA + 3-Oxotetradecanoyl-CoA (R03858, EC 2.3.1.16). Catalysed by acetyl-CoA acyltransferase: fadA.
9. Lauroyl-CoA => 2-trans-Dodecenoyl-CoA. Reaction R03857. No gene is listed for this step.
10. 2-trans-Dodecenoyl-CoA <=> (S)-3-Hydroxydodecanoyl-CoA. (S)-3-Hydroxydodecanoyl-CoA <=> 2-trans-Dodecenoyl-CoA + H2O (R04170, EC 4.2.1.17). Catalysed by enoyl-CoA hydratase: BaLi_c21690, fadB.
11. (S)-3-Hydroxydodecanoyl-CoA <=> 3-Oxododecanoyl-CoA. (S)-3-Hydroxydodecanoyl-CoA + NAD+ <=> 3-Oxododecanoyl-CoA + NADH + H+ (R04741, EC 1.1.1.35). Catalysed by 3-hydroxyacyl-CoA dehydrogenase: fadN.
12. 3-Oxododecanoyl-CoA <=> Decanoyl-CoA + Acetyl-CoA. Decanoyl-CoA + Acetyl-CoA <=> CoA + 3-Oxododecanoyl-CoA (R04742, EC 2.3.1.16). Catalysed by acetyl-CoA acyltransferase: fadA.
13. Decanoyl-CoA => trans-Dec-2-enoyl-CoA. Reaction R04754. No gene is listed for this step.
14. trans-Dec-2-enoyl-CoA <=> (S)-Hydroxydecanoyl-CoA. (S)-Hydroxydecanoyl-CoA <=> trans-Dec-2-enoyl-CoA + H2O (R04744, EC 4.2.1.17). Catalysed by enoyl-CoA hydratase: BaLi_c21690, fadB.
15. (S)-Hydroxydecanoyl-CoA <=> 3-Oxodecanoyl-CoA. (S)-Hydroxydecanoyl-CoA + NAD+ <=> 3-Oxodecanoyl-CoA + NADH + H+ (R04743, EC 1.1.1.35). Catalysed by 3-hydroxyacyl-CoA dehydrogenase: fadN.
16. 3-Oxodecanoyl-CoA <=> Octanoyl-CoA + Acetyl-CoA. Octanoyl-CoA + Acetyl-CoA <=> CoA + 3-Oxodecanoyl-CoA (R03778, EC 2.3.1.16). Catalysed by acetyl-CoA acyltransferase: fadA.
17. Octanoyl-CoA => trans-Oct-2-enoyl-CoA. Reaction R03777. No gene is listed for this step.
18. trans-Oct-2-enoyl-CoA <=> (S)-3-Hydroxyoctanoyl-CoA. (S)-3-Hydroxyoctanoyl-CoA <=> trans-Oct-2-enoyl-CoA + H2O (R04746, EC 4.2.1.17). Catalysed by enoyl-CoA hydratase: BaLi_c21690, fadB.
19. (S)-3-Hydroxyoctanoyl-CoA <=> 3-Oxooctanoyl-CoA. (S)-3-Hydroxyoctanoyl-CoA + NAD+ <=> 3-Oxooctanoyl-CoA + NADH + H+ (R04745, EC 1.1.1.35). Catalysed by 3-hydroxyacyl-CoA dehydrogenase: fadN.
20. 3-Oxooctanoyl-CoA <=> Hexanoyl-CoA + Acetyl-CoA. Hexanoyl-CoA + Acetyl-CoA <=> CoA + 3-Oxooctanoyl-CoA (R04747, EC 2.3.1.16). Catalysed by acetyl-CoA acyltransferase: fadA.
21. Hexanoyl-CoA => trans-Hex-2-enoyl-CoA. Hexanoyl-CoA + FAD <=> trans-Hex-2-enoyl-CoA + FADH2 (R04751, EC 1.3.8.1). Catalysed by butyryl-CoA dehydrogenase: acdA (BaLi_c39810).
22. trans-Hex-2-enoyl-CoA <=> (S)-Hydroxyhexanoyl-CoA. Reaction R04749. No gene is listed for this step.
23. (S)-Hydroxyhexanoyl-CoA <=> 3-Oxohexanoyl-CoA. (S)-Hydroxyhexanoyl-CoA + NAD+ <=> 3-Oxohexanoyl-CoA + NADH + H+ (R04748, EC 1.1.1.35). Catalysed by 3-hydroxyacyl-CoA dehydrogenase: fadN.
24. 3-Oxohexanoyl-CoA <=> Butanoyl-CoA + Acetyl-CoA. Acetyl-CoA + Butanoyl-CoA <=> CoA + 3-Oxohexanoyl-CoA (R01177, EC 2.3.1.16, 2.3.1.9). Catalysed by acetyl-CoA C-acetyltransferase: mmgA (BaLi_c39840); acetyl-CoA acyltransferase: fadA.
25. Butanoyl-CoA => Crotonoyl-CoA. Butanoyl-CoA + FAD <=> FADH2 + Crotonoyl-CoA (R01175, EC 1.3.8.1). Catalysed by butyryl-CoA dehydrogenase: acdA.
26. Crotonoyl-CoA <=> (S)-3-Hydroxybutanoyl-CoA. (S)-3-Hydroxybutanoyl-CoA <=> Crotonoyl-CoA + H2O (R03026, EC 4.2.1.17). Catalysed by enoyl-CoA hydratase: BaLi_c21690, fadB.
27. (S)-3-Hydroxybutanoyl-CoA <=> Acetoacetyl-CoA. (S)-3-Hydroxybutanoyl-CoA + NAD+ <=> Acetoacetyl-CoA + NADH + H+ (R01975, EC 1.1.1.35). Catalysed by 3-hydroxyacyl-CoA dehydrogenase: fadN.
28. Acetoacetyl-CoA <=> Acetyl-CoA. 2 Acetyl-CoA <=> CoA + Acetoacetyl-CoA (R00238, EC 2.3.1.16, 2.3.1.9). Catalysed by acetyl-CoA C-acetyltransferase: mmgA; acetyl-CoA acyltransferase: fadA.

[Further reactions]
- Hexadecanoic acid <=> Palmitoyl-CoA. ATP + Hexadecanoic acid + CoA <=> AMP + Palmitoyl-CoA + Diphosphate (R01280, EC 6.2.1.3). Catalysed by long-chain-fatty-acid---CoA ligase: lcfB (BaLi_c12250), lcfA (BaLi_c30850).
- Primary alcohol <=> Aldehyde. Primary alcohol + NAD+ <=> Aldehyde + NADH + H+ (R00623, EC 1.1.1.1). Catalysed by S-(hydroxymethyl)glutathione dehydrogenase / alcohol dehydrogenase: adhB (BaLi_c38430); acetaldehyde dehydrogenase / alcohol dehydrogenase: BaLi_c42840.
- Aldehyde <=> Fatty acid. Aldehyde + NAD+ + H2O <=> Fatty acid + NADH + H+ (R00631, EC 1.2.1.3). Catalysed by aldehyde dehydrogenase (NAD+): dhaS (BaLi_c23350), ywdH (BaLi_c40250).
- Fatty acid => alpha-Hydroxy fatty acid. [Reduced NADPH---hemoprotein reductase] + Fatty acid + Oxygen <=> alpha-Hydroxy fatty acid + [Oxidized NADPH---hemoprotein reductase] + H2O (R04121, EC 1.14.14.1). Catalysed by cytochrome P450 / NADPH-cytochrome P450 reductase: cypB (BaLi_c29470).

This pathway is Fatty acid degradation - Bacillus paralicheniformis.
KEGG pathway blh00071
Class: Metabolism > Lipid metabolism

[Modules complete in this genome]
- beta-Oxidation, acyl-CoA synthesis (M00086)
